1940621.7 (emmamglass/ProbioticsAndWomensHealth): Fructose and mannose metabolism
Organism: Pseudomonas alloputida
19 reactions and 26 genes.
The model file names no subsystems; reactions are grouped by the subsystem or pathway that their identifiers have in BiGG, VMH, KEGG or MetaCyc, so a group may be only a fragment of its pathway.
The model names genes by KEGG entries, such as nde:NIDE3388. These are probably homologs, not this organism's own genes.

reaction | equation | compartment | EC | gene rule | PMID
rxn33633_c: Mannose-1-Phosphate Guanylyltransferase | GTP + D-Mannose1-phosphate => PPi + GDP-mannose | cytosol | 2.7.7.13 | nde:NIDE3388 or ppu:PP_1776 or ppu:PP_1277 | -
rxn00638_c: GDP-D-mannose:NAD+ 6-oxidoreductase | GDP-mannose + H2O + 2 NAD <=> GDP-D-mannuronate + 2 NADH + 3 H+ | cytosol | 1.1.1.132 | ppu:PP_1288 | -
rxn38114_c: GDP-D-mannose 4,6-dehydratase | GDP-mannose => H2O + GDP-4-dehydro-D-rhamnose | cytosol | 4.2.1.47 | ppx:T1E_3058 | -
rxn02439_c: GDP-6-deoxy-D-talose:NADP+ 4-oxidoreductase | GDP-6-deoxy-D-talose + NADP <=> GDP-4-dehydro-D-rhamnose + NADPH + H+ | cytosol | 1.1.1.135 | ppu:PP_1800 | -
rxn02437_c: GDP-6-deoxy-D-talose:NAD+ 4-oxidoreductase | GDP-6-deoxy-D-talose + NAD <=> NADH + H+ + GDP-4-dehydro-D-rhamnose | cytosol | 1.1.1.135 | ppu:PP_1800 | -
rxn08113_c: D-Allose-6-Phosphate Aldose-Ketose-Isomerase | D-Allose 6-phosphate <=> Allulose 6-phosphate | cytosol | 5.3.1.- | pcay:FRD00_24375 | -
rxn32754_c: D-Mannose 6-phosphate 1,6-phosphomutase | D-Mannose1-phosphate <=> D-mannose-6-phosphate | cytosol | 5.4.2.8 | ppu:PP_1777 or ppu:PP_5288 | -
rxn32684_c: D-mannose-6-phosphate aldose-ketose-isomerase | D-mannose-6-phosphate <=> 6-O-phosphonato-beta-D-fructofuranose | cytosol | 5.3.1.8 | ppu:PP_1776 or ppu:PP_1277 or bxe:Bxe_A3713 | -
rxn32658_c: ATP:D-fructose 6-phosphotransferase | D-Fructose + ATP <=> ADP + H+ + 6-O-phosphonato-beta-D-fructofuranose | cytosol | 2.7.1.1, 2.7.1.4 | coo:CCU_14180 | -
rxn15351_c: Protein-N(pai)-phosphohistidine:sugar N(pai)-phosphotransferase | beta-D-Mannose + Protein N-pros-phosphohistidine <=> Protein histidine + D-mannose-6-phosphate | cytosol | 2.7.1.69 | lpq:AF91_15385 or lzh:D1B17_12095 | -
rxn06348_c: Protein-N(pai)-phosphohistidine:sugar N(pai)-phosphotransferase | D-Fructose + Protein N-pros-phosphohistidine <=> D-fructose-1-phosphate + Protein histidine | cytosol | 2.7.1.69 | mro:MROS_0370 or ppu:PP_0795 | -
rxn00627_c: ATP:D-fructose 1-phosphotransferase | ATP + D-Fructose <=> D-fructose-1-phosphate + ADP + H+ | cytosol | 2.7.1.3 | ghl:GM160_00165 or haz:A9404_09215 | -
rxn38459_c: D-Fructose 1-phosphate D-glyceraldehyde-3-phosphate-lyase | D-fructose-1-phosphate <=> Glycerone-phosphate + D-Glyceraldehyde | cytosol | 4.1.2.13 | ppu:PP_4960 | -
rxn31851_c: L-Fuculose-1-Phosphate Lactaldehyde-Lyase | L-Fuculose1-phosphate <=> L-Lactaldehyde + Glycerone-phosphate | cytosol | 4.1.2.17 | ppu:PP_2037 or bgq:X265_11545 or swi:Swit_1648 | -
rxn30019_c: Fructose-1-Phosphate Kinase | ATP + D-fructose-1-phosphate <=> ADP + H+ + D-fructose-1,6-bisphosphate | cytosol | 2.7.1.56 | ppu:PP_0794 | -
rxn06224_c: Protein-N(pai)-phosphohistidine:sugar N(pai)-phosphotransferase | D-Mannitol + Protein N-pros-phosphohistidine <=> 1-O-phosphonato-D-mannitol + Protein histidine | cytosol | 2.7.1.69 | dat:HRM2_08670 | -
rxn02617_c: L-Fuconate hydro-lyase | L-Fuconate => 2-Dehydro-3-deoxy-L-fuconate + H2O | cytosol | 4.2.1.68 | ppf:Pput_2858 | -
rxn14044_c: L-fucose:NAD+ 1-oxidoreductase | L-Fucose + NAD <=> L-Fucono-1,5-lactone + NADH + H+ | cytosol | 1.1.1.122 | ams:AMIS_29620 | -
rxn15088_c: beta-D-Fructan fructohydrolase | Levan + H2O <=> D-Fructose | cytosol | 3.2.1.80 | marf:CJ739_2575 | -